Pathway: Apelin signaling pathway - Tauraco erythrolophus (red-crested turaco)
KEGG pathway teo04371
Organism: Tauraco erythrolophus (red-crested turaco) (Eukaryotes > Animals > Birds > other Neoaves)
Derived from the reference map by orthology, which does not show that the pathway is active here.
Only part of this genome's gene assignments is listed here.
Class: Environmental Information Processing > Signal transduction

Apelin is an endogenous peptide capable of binding the apelin receptor (APJ), which was originally described as an orphan G-protein-coupled receptor. Apelin and APJ are widely expressed in various tissues and organ systems. They are implicated in different key physiological processes such as angiogenesis, cardiovascular functions, cell proliferation and energy metabolism regulation. On the other hand, this ligand receptor couple is also involved in several pathologies including diabetes, obesity, cardiovascular disease and cancer.

[Interactions and regulation (reference wiring, genes placed by orthology)]
* GNAI1 group (GNAI1, GNAI3, GNAI2, GNB1, GNB3, GNB4, GNB5, GNG2, GNG4, GNG5, GNG7, GNG10, GNG12, GNGT2, 104379622 [GNAI], 104369896 [GNG11]) activates PIK3CG/PIK3R5/PIK3R6.
* GNAI1 group inhibits ADCY1 group (ADCY1, ADCY3, ADCY7, ADCY8, ADCY9).
* ADCY1 group activates 3',5'-Cyclic AMP.
* 3',5'-Cyclic AMP activates PRKACB.
* PIK3CG/PIK3R5/PIK3R6 acts indirectly on AKT1/AKT3 (phosphorylation).
* AKT1/AKT3 activates NOS1/NOS2, MAPK1 and PDE3B by phosphorylation.
* AKT1/AKT3 indirectly activates MTOR.
* NOS1/NOS2 activates Nitric oxide.
* MTOR activates RPS6KB1 by phosphorylation.
* RPS6KB1 activates RPS6.
* MAPK1 activates RPS6KB1.
* MAPK1 induces expression of EGR1 and JAG1.
* EGR1 induces expression of SPP1.
* PDE3B inhibits 3',5'-Cyclic AMP.
* JAG1 induces expression of CCND1.
* GNB1 group (GNB1, GNB3, GNB4, GNB5, GNG2, GNG4, GNG5, GNG7, GNG10, GNG12, GNGT2, 104369896 [GNG11]) activates PRKAA2 group (PRKAA2, PRKAA1, PRKAB2, PRKAB1, PRKAG2), HRAS group (HRAS, KRAS, NRAS, RRAS2, MRAS) and PLCB1/PLCB2/PLCB4.
* PLCB1/PLCB2/PLCB4 activates D-myo-Inositol 1,4,5-trisphosphate and Diacylglycerol.
* D-myo-Inositol 1,4,5-trisphosphate activates ITPR1/ITPR2/ITPR3 and RYR2/RYR3.
* RYR2/RYR3 activates Calcium cation.
* Calcium cation activates CALML4/CALM1/CALM2.
* CALML4/CALM1/CALM2 activates MYLK/MYLK3/MYLK4 and NOS1/NOS2.
* MYLK/MYLK3/MYLK4 activates MYL2 group (MYL2, MYL3, MYL4, 104375552 [MYL2]) by phosphorylation.
* HRAS group activates RAF1.
* RAF1 activates MAP2K1/MAP2K2 by phosphorylation.
* MAP2K1/MAP2K2 activates MAPK1 by phosphorylation.
* MAPK1 activates RPS6KB1 by phosphorylation.
* MAPK1 activates SLC9A1.
* PRKAA2 group induces expression of PLIN1.
* PRKAA2 group indirectly induces expression of PPARGC1A and KLF2.
* PRKAA2 group indirectly represses expression of SPHK1.
* PPARGC1A induces expression of TFAM.
* KLF2 induces expression of NOS1/NOS2.
* SPHK1 activates Sphingosine 1-phosphate.
* PIK3R4 binds BECN1.
* BECN1 activates MAP1LC3A group (MAP1LC3A, MAP1LC3B, MAP1LC3C, 104378710 [MAP1LC]).
* TGFBR1 activates SMAD2/SMAD3.
* SMAD2/SMAD3 binds SMAD4.
* GNA13 group (GNA13, GNB1, GNB3, GNB4, GNB5, GNG2, GNG4, GNG5, GNG7, GNG10, GNG12, GNGT2, 104369896 [GNG11]) indirectly activates CAMK4.
* CAMK4 inhibits HDAC4 by phosphorylation.
* HDAC4 represses expression of MEF2A/MEF2C.
* MEF2A/MEF2C induces expression of KLF2.
* The complex of SMAD4 + SMAD2/SMAD3 induces expression of SPHK1, ACTA2 and CCN2/104384742 [CTGF].
* PLAT inhibits Fibrin.

[Genes]
* MYLK (104371064): myosin light chain kinase, smooth muscle [K00907; EC 2.7.11.18]
* MYLK3 (104374567): myosin light chain kinase 3 [K00907; EC 2.7.11.18]
* MYLK4 (104378966): myosin light chain kinase 3-like [K00907; EC 2.7.11.18]
* PLAT (104379527): tissue-type plasminogen activator [K01343; EC 3.4.21.68]
* CALML4 (104373761): calmodulin-like protein 4 [K02183]
* CALM1 (104378169): LOW QUALITY PROTEIN: calmodulin-A-like [K02183]
* CALM2 (104380321): calmodulin-A-like [K02183]
* HRAS (104373936): GTPase HRas [K02833]
* RPS6 (104374479): small subunit ribosomal protein S6e [K02991]
* AGTR1 (104373078): type-1 angiotensin II receptor [K04166]
* PRKACB (104370618): cAMP-dependent protein kinase catalytic subunit beta isoform X1 [K04345; EC 2.7.11.11]
* GNG12 (104376327): LOW QUALITY PROTEIN: guanine nucleotide-binding protein G(I)/G(S)/G(O) subunit gamma-12-like [K04347]
* RAF1 (104377130): RAF proto-oncogene serine/threonine-protein kinase [K04366; EC 2.7.11.1]
* MAP2K1 (104376605): LOW QUALITY PROTEIN: dual specificity mitogen-activated protein kinase kinase 1 [K04368; EC 2.7.12.2]
* MAP2K2 (104376146): LOW QUALITY PROTEIN: dual specificity mitogen-activated protein kinase kinase 2-like [K04369; EC 2.7.12.2]
* MAPK1 (104379055): LOW QUALITY PROTEIN: mitogen-activated protein kinase 1-like [K04371; EC 2.7.11.24]
* MEF2C (104372656): myocyte-specific enhancer factor 2C isoform X1 [K04454]
* AKT1 (104374433): RAC-alpha serine/threonine-protein kinase isoform X1 [K04456; EC 2.7.11.1]
* AKT3 (104380196): RAC-gamma serine/threonine-protein kinase isoform X1 [K04456; EC 2.7.11.1]
* SMAD2 (104374688): mothers against decapentaplegic homolog 2 [K04500]
* SMAD4 (104381283): mothers against decapentaplegic homolog 4 [K04501]
* CCND1 (104371160): G1/S-specific cyclin-D1 [K04503]
* GNB1 (104383514): guanine nucleotide-binding protein G(I)/G(S)/G(T) subunit beta-1 [K04536]
* GNB4 (104379291): guanine nucleotide-binding protein subunit beta-4 isoform X1 [K04538]
* GNB5 (104372802): guanine nucleotide-binding protein subunit beta-5 [K04539]
* GNG4 (104369610): guanine nucleotide-binding protein G(I)/G(S)/G(O) subunit gamma-4 [K04541]
* GNG5 (104382704): guanine nucleotide-binding protein G(I)/G(S)/G(O) subunit gamma-5 [K04542]
* GNG7 (104372103): guanine nucleotide-binding protein G(I)/G(S)/G(O) subunit gamma-3-like [K04543]
* GNG10 (104375856): guanine nucleotide-binding protein G(I)/G(S)/G(O) subunit gamma-10 [K04545]
* 104369896: guanine nucleotide-binding protein G(I)/G(S)/G(O) subunit gamma-11 [K04546]
* GNGT2 (104377268): guanine nucleotide-binding protein G(I)/G(S)/G(O) subunit gamma-T2 [K04549]
* GNAI1 (104374189): guanine nucleotide-binding protein G(i) subunit alpha-1 isoform X1 [K04630]
* GNAI3 (104375801): guanine nucleotide-binding protein G(k) subunit alpha-like [K04630]
* 104379622: guanine nucleotide-binding protein G(k) subunit alpha-like [K04630]
* GNAI2 (104380786): guanine nucleotide-binding protein G(i) subunit alpha-2 [K04630]
* GNA13 (104374740): LOW QUALITY PROTEIN: guanine nucleotide-binding protein subunit alpha-13 [K04639]
* TGFBR1 (104374437): TGF-beta receptor type-1-like [K04674; EC 2.7.11.30]
* RPS6KB1 (104370270): ribosomal protein S6 kinase beta-1 isoform X1 [K04688; EC 2.7.11.1]
* SPHK1 (104376105): sphingosine kinase 1-like [K04718; EC 2.7.1.91]
* ITPR1 (104377352): inositol 1,4,5-trisphosphate receptor type 1 isoform X1 [K04958]
* ITPR2 (104374801): inositol 1,4,5-triphosphate receptor type 2 [K04959]
* ITPR3 (104378141): inositol 1,4,5-trisphosphate receptor type 3 [K04960]
* RYR2 (104382102): ryanodine receptor 2 [K04962]
* RYR3 (104383495): ryanodine receptor 3 [K04963]
* SLC9A1 (104376294): sodium/hydrogen exchanger 1 [K05742]
* 104372067: sodium/calcium exchanger 3 [K05849]
* SLC8A1 (104372204): sodium/calcium exchanger 1 [K05849]
* PLCB1 (104373337): LOW QUALITY PROTEIN: 1-phosphatidylinositol 4,5-bisphosphate phosphodiesterase beta-1-like [K05858; EC 3.1.4.11]
* PLCB2 (104376224): 1-phosphatidylinositol 4,5-bisphosphate phosphodiesterase beta-2 [K05858; EC 3.1.4.11]
* PLCB4 (104378121): 1-phosphatidylinositol 4,5-bisphosphate phosphodiesterase beta-4 isoform X1 [K05858; EC 3.1.4.11]
* CAMK4 (104378921): calcium/calmodulin-dependent protein kinase type IV-like [K05869; EC 2.7.11.17]
* JAG1 (104378202): jagged-1 [K06052]
* SPP1 (104372403): secreted phosphoprotein 1 [K06250]
* CCN2 (104371166): connective tissue growth factor [K06827]
* 104384742: LOW QUALITY PROTEIN: connective tissue growth factor-like [K06827]
* PRKAA2 (104378358): LOW QUALITY PROTEIN: 5'-AMP-activated protein kinase catalytic subunit alpha-2 [K07198; EC 2.7.11.31]
* PRKAA1 (104379375): 5'-AMP-activated protein kinase catalytic subunit alpha-1 [K07198; EC 2.7.11.31]
* PRKAB2 (104378187): 5'-AMP-activated protein kinase, regulatory beta subunit [K07199]
* PRKAB1 (104380032): 5'-AMP-activated protein kinase, regulatory beta subunit [K07199]
* PRKAG2 (104378484): 5'-AMP-activated protein kinase, regulatory gamma subunit [K07200]
* PPARGC1A (104381094): alpha peroxisome proliferator-activated receptor gamma coactivator 1-alpha [K07202]
* MTOR (104376584): serine/threonine-protein kinase mTOR [K07203; EC 2.7.11.1]
* GNB3 (104374328): guanine nucleotide-binding protein G(I)/G(S)/G(T) subunit beta-3 isoform X1 [K07825]
* GNG2 (104372521): guanine nucleotide-binding protein G(I)/G(S)/G(O) subunit gamma-2 [K07826]
* KRAS (104373851): GTPase KRas isoform X1 [K07827]
* NRAS (104381249): GTPase NRas [K07828]
* RRAS2 (104377066): ras-related protein R-Ras2 [K07830]
* MRAS (104375146): Ras-related protein M-Ras [K07831]
* ADCY1 (104371857): adenylate cyclase type 1 [K08041; EC 4.6.1.1]
* ADCY3 (104381100): LOW QUALITY PROTEIN: adenylate cyclase type 3 [K08043; EC 4.6.1.1]
* ADCY7 (104371518): adenylate cyclase type 7 [K08047; EC 4.6.1.1]
* ADCY8 (104376345): adenylate cyclase type 8 [K08048; EC 4.6.1.1]
* ADCY9 (104373465): adenylate cyclase type 9 [K08049; EC 4.6.1.1]
* PIK3R4 (104373216): phosphoinositide 3-kinase regulatory subunit 4 [K08333; EC 2.7.11.1]
* BECN1 (104370745): beclin-1 [K08334]
* PLIN1 (104372187): perilipin-1 [K08768]
* EGR1 (104375896): LOW QUALITY PROTEIN: early growth response protein 1-like [K09203]
* MEF2A (104373801): myocyte-specific enhancer factor 2A isoform X1 [K09260]
* 104375552: myosin regulatory light chain 2 [K10351]
* MYL2 (104375943): myosin regulatory light chain 2 [K10351]
* MAP1LC3A (104376815): microtubule-associated proteins 1A\/1B light chain 3A-like [K10435]
* MAP1LC3B (104377425): microtubule-associated proteins 1A\/1B light chain 3B [K10435]
* 104378710: microtubule-associated proteins 1A\/1B light chain 3C-like [K10435]
* MAP1LC3C (104380635): microtubule-associated proteins 1A\/1B light chain 3C [K10435]
* HDAC4 (104377105): histone deacetylase 4 [K11406; EC 3.5.1.98]
* TFAM (104377367): transcription factor A, mitochondrial [K11830]
* ACTA2 (104381401): actin, aortic smooth muscle isoform X1 [K12313]
* MYL3 (104373238): myosin light chain 3 [K12749]
* MYL4 (104381160): myosin light chain 4 [K12750]
* NOS1 (104378429): LOW QUALITY PROTEIN: nitric oxide synthase, brain-like [K13240; EC 1.14.13.39]
* NOS2 (104375919): nitric oxide synthase, inducible [K13241; EC 1.14.13.39]
* PDE3B (104379462): cGMP-inhibited 3',5'-cyclic phosphodiesterase B [K13296; EC 3.1.4.17]
* KLF2 (104374913): Krueppel-like factor 2 [K17845]
* PIK3CG (104369617): phosphatidylinositol 4,5-bisphosphate 3-kinase catalytic subunit gamma isoform [K21289; EC 2.7.1.153]
* PIK3R5 (104373151): phosphoinositide 3-kinase regulatory subunit 5 [K21290]
* PIK3R6 (104384693): phosphoinositide 3-kinase regulatory subunit 6 [K21290]
* SMAD3 (104372989): mothers against decapentaplegic homolog 3 [K23605]
